L-homocysteine biosynthesis in Sphingobium chungbukense

Class: Amino-acid biosynthesis. Proteins placed by automatic annotation (unreviewed entries).

Sub-pathway: L-homocysteine from S-adenosyl-L-homocysteine
Step 1 of 1: adenosylhomocysteinase (EC 3.13.2.1). Genes: ahcY (YP76_06725, A0A0M3ARZ7)
  S-adenosyl-L-homocysteine + H2O = L-homocysteine + adenosine [RHEA:21708]
